Pentose and glucuronate interconversions in unclassified Blautia (metagenomic species pangenome msp_0558)
Subsystem of Gut microbiome atlas model msp_0558, a genome-scale metabolic model of unclassified Blautia (metagenomic species pangenome msp_0558). It holds 13 reactions.
The model file names no subsystems; reactions are grouped by the subsystem or pathway that their identifiers have in BiGG, VMH, KEGG or MetaCyc, so a group may be only a fragment of its pathway.

1. 2,5-dioxopentanoate:NADP+ 5-oxidoreductase, EC 1.2.1.26
   H2O + NADP + 2,5-Dioxopentanoate => NADPH + 2-Oxoglutarate + 2 H+  (cytosol)

2. UTP:alpha-D-glucose-1-phosphate uridylyltransferase, EC 2.7.7.9
   UTP + Glucose-1-phosphate <=> PPi + UDP-glucose  (cytosol)

3. D-xylose:NADP+ 1-oxidoreductase, EC 1.1.1.179
   NADP + Xylose <=> NADPH + H+ + D-Xylonolactone  (cytosol)

4. ATP:D-ribulose 5-phosphotransferase, EC 2.7.1.16, 2.7.1.47
   ATP + D-Ribulose => ADP + D-Ribulose5-phosphate  (cytosol)

5. D-Altronate hydro-lyase, EC 4.2.1.7
   D-Altronate => H2O + 2-keto-3-deoxygluconate  (cytosol)

6. ATP:D-xylulose 5-phosphotransferase, EC 2.7.1.17
   ATP + D-Lyxulose => ADP + D-Xylulose5-phosphate  (cytosol)

7. L-ribulose-5-phosphate 4-epimerase, EC 5.1.3.4
   L-ribulose-5-phosphate <=> D-Xylulose5-phosphate  (cytosol)

8. L-Arabinose ketol-isomerase, EC 5.3.1.4
   L-Arabinose <=> L-Ribulose  (cytosol)

9. ATP:L-ribulose 5-phosphotransferase, EC 2.7.1.16
   ATP + L-Ribulose => ADP + L-ribulose-5-phosphate  (cytosol)

10. L-ribulose-5-phosphate 3-epimerase, EC 5.1.3.22, 5.-.-.-
   L-ribulose-5-phosphate <=> L-Xylulose 5-phosphate  (cytosol)

11. D-Mannonate:NAD+ 5-oxidoreductase, EC 1.1.1.57
   NAD + D-Mannonate <=> NADH + H+ + D-Fructuronate  (cytosol)

12. D-Altronate:NAD+ 3-oxidoreductase, EC 1.1.1.58
   NAD + D-Altronate <=> NADH + H+ + D-Tagaturonate  (cytosol)

13. beta-D-Glucuronoside glucuronosohydrolase, EC 3.2.1.31
   H2O + Glucuronide => Alcohol + Glucuronate  (cytosol)